Organism: Malus domestica
Source: MapMan bin assignment (PLAZA 5.0)

Genes assigned to this bin (2):
- MD01G1233700
- MD07G1305800

MapMan bin: Lipid metabolism > lipid trafficking > endoplasmic reticulum-plastid lipid transfer > phospholipid transverse translocation > phospholipid scramblase
Identifier: 5.8.2.1.2
Parent bin: Lipid metabolism > lipid trafficking > endoplasmic reticulum-plastid lipid transfer > phospholipid transverse translocation
